One subsystem of AGORA2 Lachnospiraceae nov ERR2221151, a genome-scale metabolic model of Lachnospiraceae nov ERR2221151, version 2.01: 15 reactions and 20 genes.
Reactions are grouped by the subsystem they have in other AGORA2 strains.

- S-Adenosyl-L-homocysteine + H2O ⇌ Adenine + S-Ribosyl-L-homocysteine in the cytoplasm. S-adenosylhomocysteine nucleosidase reversible (EC 3.2.2.9), encoded by (ERR2221151.contigs.RAST.CDS.3103 or ERR2221151.contigs.RAST.CDS.1148) and (ERR2221151.contigs.RAST.CDS.3103 or ERR2221151.contigs.RAST.CDS.1148). MetaNetX MNXR579.
- S-Ribosyl-L-homocysteine → 4,5-dihydroxy-2,3-pentanedione + L-homocysteine in the cytoplasm. S-ribosylhomocysteine cleavage enzyme (EC 4.4.1.21), encoded by ERR2221151.contigs.RAST.CDS.3822 or ERR2221151.contigs.RAST.CDS.3821. MetaNetX MNXR4623.
- O-Acetyl-L-homoserine + Reduced thioredoxin + thiosulfate(2-) ⇌ Acetate + H+ + L-homocysteine + Sulfite + Oxidized thioredoxin in the cytoplasm. O-Acetyl-L-homoserine acetate-lyase (EC 2.5.1.49), encoded by ERR2221151.contigs.RAST.CDS.1323 or ERR2221151.contigs.RAST.CDS.3650. MetaNetX MNXR93985.
- O-Acetyl-L-serine + Reduced thioredoxin + thiosulfate(2-) ⇌ Acetate + L-cysteine + H+ + Sulfite + Oxidized thioredoxin in the cytoplasm. cysteine synthase (Thiosulfate) (EC 2.5.1.47), encoded by ERR2221151.contigs.RAST.CDS.2892 or ERR2221151.contigs.RAST.CDS.886. MetaNetX MNXR82091.
- L-cysteine + H2O → Hydrogen sulfide + Ammonium + Pyruvate in the cytoplasm. Cysteine Desulfhydrase (EC 4.4.1.1), encoded by ERR2221151.contigs.RAST.CDS.4119 or ERR2221151.contigs.RAST.CDS.3611 or ERR2221151.contigs.RAST.CDS.1142. MetaNetX MNXR82085.
- O-Acetyl-L-homoserine + Hydrogen sulfide → Acetate + H+ + L-homocysteine in the cytoplasm. O-acetylhomoserine (thiol)-lyase (EC 2.5.1.49), encoded by ERR2221151.contigs.RAST.CDS.3650 or ERR2221151.contigs.RAST.CDS.1323. MetaNetX MNXR30666.
- 5-Methyltetrahydrofolate + L-homocysteine ⇌ H+ + L-methionine + 5,6,7,8-Tetrahydrofolate in the cytoplasm. 5-MethyltetrahydrofolateL-homocysteine S-methyltransferase (EC 2.1.1.13), encoded by ERR2221151.contigs.RAST.CDS.3290 or ERR2221151.contigs.RAST.CDS.3291. MetaNetX MNXR3495.
- ATP + H2O + L-methionine → S-Adenosyl-L-methionine + phosphate + Diphosphate in the cytoplasm. Methionine Adenosyltransferase (EC 2.5.1.6), encoded by ERR2221151.contigs.RAST.CDS.1383. Rhea 21083; KEGG R00177; MetaNetX MNXR101407.
- L-Methionine Sulfoxide + Reduced thioredoxin ⇌ H2O + L-methionine + Oxidized thioredoxin in the cytoplasm. L-methionine-S-oxide reductase, reversible (EC 1.8.4.13, 1.8.4.14), encoded by ERR2221151.contigs.RAST.CDS.4083. MetaNetX MNXR83306.
- O-Acetyl-L-serine + Hydrogen sulfide → Acetate + L-cysteine + H+ in the cytoplasm. cysteine synthase (EC 2.5.1.47), encoded by ERR2221151.contigs.RAST.CDS.2892 or ERR2221151.contigs.RAST.CDS.886. MetaNetX MNXR30965.
- Hydrogen sulfide + O-Succinyl-L-homoserine → H+ + L-homocysteine + Succinate in the cytoplasm. O-succinylhomoserine lyase (H2S), irreversible (EC 4.2.99.9), encoded by ERR2221151.contigs.RAST.CDS.3650 or ERR2221151.contigs.RAST.CDS.1323. MetaNetX MNXR32404.
- L-cystathionine + H2O → L-homocysteine + Ammonium + Pyruvate in the cytoplasm. cystathionine b-lyase (EC 4.4.1.8), encoded by ERR2221151.contigs.RAST.CDS.4119 or ERR2221151.contigs.RAST.CDS.1142 or ERR2221151.contigs.RAST.CDS.3611. MetaNetX MNXR93712.
- L-homoserine + Succinyl-CoA → CoA + O-Succinyl-L-homoserine in the cytoplasm. homoserine O-succinyltransferase (EC 2.3.1.46), encoded by ERR2221151.contigs.RAST.CDS.2051. MetaNetX MNXR3051.
- Acetyl-CoA + L-serine → O-Acetyl-L-serine + CoA in the cytoplasm. Serine acetyltransferase (EC 2.3.1.30), encoded by ERR2221151.contigs.RAST.CDS.2133 or ERR2221151.contigs.RAST.CDS.4922. MetaNetX MNXR4808.
- L-serine → Ammonium + Pyruvate in the cytoplasm. L-Serine Ammonia-Lyase Ec:4.3.1.17, encoded by ERR2221151.contigs.RAST.CDS.2791 and ERR2221151.contigs.RAST.CDS.2790. MetaNetX MNXR84190.

Genes: ERR2221151.contigs.RAST.CDS.3103, ERR2221151.contigs.RAST.CDS.1148, ERR2221151.contigs.RAST.CDS.3650, ERR2221151.contigs.RAST.CDS.1323, ERR2221151.contigs.RAST.CDS.4119, ERR2221151.contigs.RAST.CDS.3611, ERR2221151.contigs.RAST.CDS.1142, ERR2221151.contigs.RAST.CDS.2892, ERR2221151.contigs.RAST.CDS.886, ERR2221151.contigs.RAST.CDS.2051, ERR2221151.contigs.RAST.CDS.1383, ERR2221151.contigs.RAST.CDS.4083, ERR2221151.contigs.RAST.CDS.3290, ERR2221151.contigs.RAST.CDS.3291, ERR2221151.contigs.RAST.CDS.3822, ERR2221151.contigs.RAST.CDS.3821, ERR2221151.contigs.RAST.CDS.2133, ERR2221151.contigs.RAST.CDS.4922, ERR2221151.contigs.RAST.CDS.2791, ERR2221151.contigs.RAST.CDS.2790

Subsystem: Methionine and cysteine metabolism